Organism: Olea europaea
Source: MapMan bin assignment (PLAZA 5.0)

Genes assigned to this bin (23):
Oeu039386.1, Oeu033692.1, Oeu059294.1, Oeu043684.1, Oeu034811.1, Oeu044973.2, Oeu028382.3, Oeu060890.1, Oeu009442.1, Oeu033691.1, Oeu059551.1, Oeu030049.1, Oeu006769.1, Oeu006853.1, Oeu025167.1, Oeu026859.1, Oeu021582.1, Oeu052593.2, Oeu005845.1, Oeu038205.1, Oeu036728.2, Oeu023979.1, Oeu036977.1

MapMan bin: Protein modification > phosphorylation > atypical protein kinase (ABC1)
Identifier: 18.4.22
Parent bin: Protein modification > phosphorylation
